# Oxidative phosphorylation - Mycolicibacillus koreensis
KEGG pathway mkr00190
Organism: Mycolicibacillus koreensis (Prokaryotes > Bacteria > Actinomycetota > Mycolicibacillus)
The steps and any description are KEGG's general ones. This genome's genes are matched to them by orthology.
Class: Metabolism > Energy metabolism

[Reactions]
  Succinate + Quinone => Fumarate + Hydroquinone. Quinone + Succinate <=> Hydroquinone + Fumarate (R02164, EC 1.3.5.1). Catalysed by succinate dehydrogenase flavoprotein subunit: MKOR_21120, MKOR_28360; succinate dehydrogenase iron-sulfur subunit: sdhB (MKOR_21130), MKOR_28370; succinate dehydrogenase cytochrome b subunit: MKOR_21100; succinate dehydrogenase membrane anchor subunit: sdhD (MKOR_21110).
  Ubiquinone + NADH + H+ => Ubiquinol + NAD+. Ubiquinone + NADH + H+ + 4 H+ <=> Ubiquinol + NAD+ + 4 H+ (R11945, EC 7.1.1.2). Catalysed by NADH-quinone oxidoreductase subunit A: nuoA (MKOR_19060); NADH-quinone oxidoreductase subunit B: nuoB (MKOR_19070); NADH-quinone oxidoreductase subunit C: nuoC (MKOR_19080); NADH-quinone oxidoreductase subunit D: nuoD (MKOR_19090); NADH-quinone oxidoreductase subunit E: nuoE (MKOR_19100); NADH-quinone oxidoreductase subunit F: nuoF (MKOR_19110); NADH-quinone oxidoreductase subunit G: nuoG (MKOR_19120); NADH-quinone oxidoreductase subunit H: nuoH (MKOR_19130); NADH-quinone oxidoreductase subunit I: nuoI (MKOR_19140); NADH-quinone oxidoreductase subunit K: nuoK (MKOR_19170); NADH-quinone oxidoreductase subunit L: nuoL (MKOR_19180); NADH-quinone oxidoreductase subunit M: nuoM (MKOR_19190); NADH-quinone oxidoreductase subunit N: nuoN (MKOR_19200).

[Other genes on the map]
  MKOR_04250: pyridine nucleotide-disulfide oxidoreductase [K03885; EC 1.6.5.9]
  ndh (MKOR_08000): NADH dehydrogenase [K03885; EC 1.6.5.9]
  MKOR_39630: dehydrogenase [K03885; EC 1.6.5.9]
  MKOR_05300: ubiquinol-cytochrome c reductase iron-sulfur subunit [K03890; EC 7.1.1.8]
  qcrB (MKOR_05290): cytochrome bc1 complex cytochrome b subunit [K03891; EC 7.1.1.8]
  qcrC (MKOR_05310): cytochrome bc1 complex cytochrome c subunit [K03889; EC 7.1.1.8]
  ctaB (MKOR_10370): protoheme IX farnesyltransferase [K02257; EC 2.5.1.141]
  MKOR_14440: hypothetical protein [K02277; EC 7.1.1.9]
  ctaF (MKOR_05250): putative cytochrome c oxidase polypeptide 4 [K27109; EC 7.1.1.9]
  MKOR_05320: cytochrome b [K02276; EC 7.1.1.9]
  ctaD_1 (MKOR_00580): putative cytochrome c oxidase subunit 1 [K02274; EC 7.1.1.9]
  ctaD_2 (MKOR_18140): putative cytochrome c oxidase subunit 1 [K02274; EC 7.1.1.9]
  ctaC (MKOR_05240): cytochrome c oxidase subunit 2 [K02275; EC 7.1.1.9]
  MKOR_10330: heme A synthase [K02259; EC 1.17.99.9]
  cydA (MKOR_09230): cytochrome ubiquinol oxidase subunit I [K00425; EC 7.1.1.7]
  cydB (MKOR_09240): cytochrome c oxidase assembly protein [K00426; EC 7.1.1.7]
  atpA (MKOR_01560): ATP synthase subunit alpha [K02111; EC 7.1.2.2, 7.2.2.1]
  atpD (MKOR_01580): ATP synthase subunit beta [K02112; EC 7.1.2.2, 7.2.2.1]
  atpG (MKOR_01570): ATP synthase gamma chain [K02115]
  atpFH (MKOR_01550): ATP synthase subunit b-delta [K02109, K02113]
  atpC (MKOR_01590): ATP synthase epsilon chain [K02114]
  atpB (MKOR_01520): ATP synthase subunit a [K02108]
  atpF (MKOR_01540): ATP synthase subunit b [K02109]
  MKOR_01530: hypothetical protein [K02110]
  ppa (MKOR_34900): inorganic pyrophosphatase [K01507; EC 3.6.1.1]
  ppk (MKOR_17460): polyphosphate kinase [K00937; EC 2.7.4.1]
  ppk2 (MKOR_19920): polyphosphate kinase [K22468; EC 2.7.4.34]

[Modules complete in this genome]
  Succinate dehydrogenase, prokaryotes (M00149)
  Cytochrome bc1 complex respiratory unit (M00151)
  Cytochrome c oxidase, prokaryotes (M00155)
  F-type ATPase, prokaryotes and chloroplasts (M00157)
